Organism: Marivita geojedonensis. Proteins placed by automatic annotation (unreviewed entries).

Member: 3-deoxy-8-phosphooctulonate synthase (EC 2.5.1.55). Genes: kdsA (MGEO_19370, A0A1X4NB79)
  D-arabinose 5-phosphate + phosphoenolpyruvate + H2O = 3-deoxy-alpha-D-manno-2-octulosonate-8-phosphate + phosphate [RHEA:14053]

Pathway: lipopolysaccharide biosynthesis (bacterial outer membrane biogenesis) in Marivita geojedonensis.
